Organism: Calamus simplicifolius
Source: MapMan bin assignment (PLAZA 5.0)

C-24 methyltransferase (2):
CALSI_Maker00007841, CALSI_Maker00039709

Obtusifoliol 14-alpha demethylase (1):
CALSI_Maker00039926

Delta14 reductase (1):
CALSI_Maker00000083

Delta8-delta7 isomerase (3):
CALSI_Maker00047301, CALSI_Maker00043760, CALSI_Maker00002798

C-5 desaturase (2):
CALSI_Maker00012472, CALSI_Maker00040873

Delta7 reductase (1):
CALSI_Maker00043794

Delta24 reductase (6):
CALSI_Maker00029425, CALSI_Maker00010929, CALSI_Maker00035527, CALSI_Maker00017671, CALSI_Maker00017770, CALSI_Maker00035529

Cyclopropylsterol isomerase (3):
CALSI_Maker00003074, CALSI_Maker00050748, CALSI_Maker00033779

C-22 desaturase (2):
CALSI_Maker00032488, CALSI_Maker00037722

MapMan bin: Lipid metabolism > phytosterol biosynthesis > plant sterol pathway
Identifier: 5.5.1
Parent bin: Lipid metabolism > phytosterol biosynthesis
Child terms with annotated genes: Lipid metabolism > phytosterol biosynthesis > plant sterol pathway > sterol C-24 methyltransferase (2); Lipid metabolism > phytosterol biosynthesis > plant sterol pathway > obtusifoliol 14-alpha demethylase (1); Lipid metabolism > phytosterol biosynthesis > plant sterol pathway > sterol delta14 reductase (1); Lipid metabolism > phytosterol biosynthesis > plant sterol pathway > sterol delta8-delta7 isomerase (3); Lipid metabolism > phytosterol biosynthesis > plant sterol pathway > delta7-sterol C-5 desaturase (2); Lipid metabolism > phytosterol biosynthesis > plant sterol pathway > sterol delta7 reductase (1); Lipid metabolism > phytosterol biosynthesis > plant sterol pathway > sterol delta24 reductase (6); Lipid metabolism > phytosterol biosynthesis > plant sterol pathway > cyclopropylsterol isomerase (CPI) (3); Lipid metabolism > phytosterol biosynthesis > plant sterol pathway > sterol C-22 desaturase (2)
